Membrane Metabolism in Bordetella trematum H044680328
Subsystem of EMBL GEMs Bordetella trematum H044680328, a genome-scale metabolic model of Bordetella trematum H044680328. It holds 10 reactions and 1 gene.
The model file names no subsystems; reactions are grouped by the subsystem or pathway that their identifiers have in BiGG, VMH, KEGG or MetaCyc, so a group may be only a fragment of its pathway.

reaction | equation | compartment | EC | gene rule | PMID
FASm220 | 3 H+ + (S)-Methylmalonyl-CoA + 2 Nicotinamide adenine dinucleotide phosphate - reduced + Arachidic acid → CO2 + Coenzyme A + H2O + 2 Nicotinamide adenine dinucleotide phosphate + Methyl behenic acid | cytosol | - | DY259_RS03460 | -
FASm240 | 3 H+ + (S)-Methylmalonyl-CoA + 2 Nicotinamide adenine dinucleotide phosphate - reduced + Methyl behenic acid → CO2 + Coenzyme A + H2O + 2 Nicotinamide adenine dinucleotide phosphate + Dimethyl lignoceric acid | cytosol | - | DY259_RS03460 | -
FASm260 | 3 H+ + (S)-Methylmalonyl-CoA + 2 Nicotinamide adenine dinucleotide phosphate - reduced + Dimethyl lignoceric acid → CO2 + Coenzyme A + H2O + 2 Nicotinamide adenine dinucleotide phosphate + Tri-methyl hexacosanoate | cytosol | - | DY259_RS03460 | -
FASm280 | 3 H+ + (S)-Methylmalonyl-CoA + 2 Nicotinamide adenine dinucleotide phosphate - reduced + Tri-methyl hexacosanoate → CO2 + Coenzyme A + H2O + 2 Nicotinamide adenine dinucleotide phosphate + Tetra-methyl octacosanoate | cytosol | - | DY259_RS03460 | -
PDIMAS | 2 H+ + 2 Tetra-methyl octacosanoate + Phthiocerol A → 2 H2O + Phthiocerol dimycocerosate A (Mtb) | cytosol | - | - | -
GGLUCT2 | 5 L Glutamyl L alanine → L-Alanine + 5-Oxoproline | cytosol | - | - | -
PREPTHS | 14 H+ + 2 Malonyl-CoA + 2 (S)-Methylmalonyl-CoA + 10 Nicotinamide adenine dinucleotide phosphate - reduced + Eicosanoyl-ACP (n-C20:0) → 2 CO2 + 4 Coenzyme A + 5 H2O + 10 Nicotinamide adenine dinucleotide phosphate + Phthiocerol precursor bound ACP | cytosol | - | - | -
PREPHACPH | H2O + Phthiocerol precursor bound ACP → Acyl carrier protein + H+ + Phthiocerol precursor | cytosol | - | - | -
PHTHDLS | H+ + Phthiocerol precursor → CO2 + Phthiodolone | cytosol | - | - | -
PHTHS | S-Adenosyl-L-methionine + Nicotinamide adenine dinucleotide phosphate - reduced + Phthiodolone → S-Adenosyl-L-homocysteine + Nicotinamide adenine dinucleotide phosphate + Phthiocerol A | cytosol | - | - | -